spermidine biosynthesis I

Organism: Manihot esculenta
Source: CassavaCyc enzyme list, placed on PMN pathways by enzyme name (computationally predicted pathway/genome database)

Identifier: BSUBPOLYAMSYN-PWY
Synonyms: arginine degradation to spermidine; spermidine biosynthesis
Pathway class: Spermidine Biosynthesis
Part of: L-methionine salvage cycle I (bacteria and plants); superpathway of polyamine biosynthesis II; superpathway of polyamine biosynthesis
Linked pathways: putrescine -> putrescine biosynthesis I -> putrescine biosynthesis III; S-adenosyl-L-methionine -> S-adenosyl-L-methionine biosynthesis
Evidence in the reference record: experimental

Summary (from the reference record of this pathway):
General Information: The polyamines (the most common of which are putrescine, spermidine and spermine) are a group of positively charged organic polycations that are involved in many biological processes, including binding to nucleic acids, stabilizing membranes, and stimulating several enzymes. In plants, polyamines have been involved in senescence and morphogenesis [PMID 11537482]. Their specific molecular functions in vivo are however not yet fully understood. putrescine and spermidine are found in all life forms, and spermine is found mostly in eukaryotes. spermidine is formed by the addition of a propylamine moiety to putrescine, catalyzed by an aminopropyltransferase termed spermidine synthase. The propylamine group is transferred from S-adenosyl 3-(methylthio)propylamine, which is produced by the action of the pyruvoyl-containing enzyme adenosylmethionine decarboxylase. The other product of the aminopropyltransferase reaction is S-methyl-5'-thioadenosine (MTA), which is recycled back to L-methionine.

Steps:
1. S-adenosyl-L-methionine + H+ => S-adenosyl 3-(methylsulfanyl)propylamine + CO2 (EC 4.1.1.50; SAMDECARB-RXN)
   enzyme: S-adenosylmethionine decarboxylase, encoded by Manes.03G187700, Manes.06G077000, Manes.01G106600, Manes.02G063500, Manes.15G020400, Manes.14G094000, Manes.14G114100
2. putrescine + S-adenosyl 3-(methylsulfanyl)propylamine => H+ + spermidine + S-methyl-5'-thioadenosine (EC 2.5.1.16; SPERMIDINESYN-RXN)
   enzyme: spermidine synthase, encoded by Manes.12G030300, Manes.03G070200, Manes.13G031400, Manes.06G103200, Manes.06G158700, Manes.14G061900, Manes.14G067700

Genes (14): Manes.03G187700, Manes.06G077000, Manes.01G106600, Manes.02G063500, Manes.15G020400, Manes.14G094000, Manes.14G114100, Manes.12G030300, Manes.03G070200, Manes.13G031400, Manes.06G103200, Manes.06G158700, Manes.14G061900, Manes.14G067700
